Purine metabolism - Segatella hominis
KEGG pathway shoi00230
Organism: Segatella hominis (Prokaryotes > Bacteria > Bacteroidota > Segatella)
The steps and any description are KEGG's general ones. This genome's genes are matched to them by orthology.
Only part of this genome's gene assignments is listed here.
Class: Metabolism > Nucleotide metabolism

Guanine ribonucleotide biosynthesis, IMP => GDP,GTP (module M00050, partly present):
(1) IMP => Xanthosine 5'-phosphate. IMP + NAD+ + H2O <=> Xanthosine 5'-phosphate + NADH + H+ (R01130, EC 1.1.1.205). Catalysed by IMP dehydrogenase: guaB (KUA50_008525).
(2) Xanthosine 5'-phosphate => GMP. ATP + Xanthosine 5'-phosphate + Ammonia <=> AMP + Diphosphate + GMP (R01230, EC 6.3.5.2). Catalysed by GMP synthase (glutamine-hydrolysing): guaA (KUA50_001440). Alternatively: ATP + Xanthosine 5'-phosphate + L-Glutamine + H2O <=> AMP + Diphosphate + GMP + L-Glutamate (R01231, EC 6.3.5.2). Catalysed by GMP synthase (glutamine-hydrolysing): guaA.
(3) GMP <=> GDP. ATP + GMP <=> ADP + GDP (R00332, EC 2.7.4.8). Catalysed by guanylate kinase: gmk (KUA50_010140).
(4) GDP <=> GTP. Reaction R00330.

Adenine ribonucleotide degradation, AMP => Urate (module M00958, partly present):
(1) AMP => IMP. Reaction R00181.
(2) IMP => Inosine. IMP + H2O <=> Inosine + Orthophosphate (R01126, EC 3.1.3.5). Catalysed by 5'/3'-nucleotidase: surE (KUA50_007740).
(3) From the substrate of step 1: AMP => Adenosine. AMP + H2O <=> Adenosine + Orthophosphate (R00183, EC 3.1.3.5). Catalysed by 5'/3'-nucleotidase: surE.
(4) Adenosine => Inosine. Adenosine + H2O <=> Inosine + Ammonia (R01560, EC 3.5.4.4). Catalysed by purine-nucleoside/S-methyl-5'-thioadenosine phosphorylase / adenosine deaminase: pgeF (KUA50_014640).
(5) Inosine <=> Hypoxanthine. Inosine + Orthophosphate <=> Hypoxanthine + alpha-D-Ribose 1-phosphate (R01863, EC 2.4.2.1). Catalysed by purine-nucleoside/S-methyl-5'-thioadenosine phosphorylase / adenosine deaminase: pgeF.
(6) Hypoxanthine => Xanthine. Reaction R01768 or R01769.
(7) Xanthine => Urate. Reaction R02103 or R02107.

Guanine ribonucleotide degradation, GMP => Urate (module M00959, partly present):
(1) GMP => Guanosine. GMP + H2O <=> Guanosine + Orthophosphate (R01227, EC 3.1.3.5). Catalysed by 5'/3'-nucleotidase: surE.
(2) Guanosine <=> Guanine. Guanosine + Orthophosphate <=> Guanine + alpha-D-Ribose 1-phosphate (R02147, EC 2.4.2.1). Catalysed by purine-nucleoside/S-methyl-5'-thioadenosine phosphorylase / adenosine deaminase: pgeF.
(3) Guanine => Xanthine. Reaction R01676.
(4) Xanthine => Urate. Reaction R02103 or R02107.

Further reactions:
5-Phosphoribosylamine => 5'-Phosphoribosylglycinamide. ATP + 5-Phosphoribosylamine + Glycine <=> ADP + Orthophosphate + 5'-Phosphoribosylglycinamide (R04144, EC 6.3.4.13). Catalysed by phosphoribosylamine---glycine ligase: purD (KUA50_001075).
5'-Phosphoribosylglycinamide => 5'-Phosphoribosyl-N-formylglycinamide. Formate + ATP + 5'-Phosphoribosylglycinamide <=> ADP + Orthophosphate + 5'-Phosphoribosyl-N-formylglycinamide (R06974, EC 6.3.1.21). Catalysed by phosphoribosylglycinamide formyltransferase 2: purT (KUA50_000645).
5'-Phosphoribosyl-N-formylglycinamide => 2-(Formamido)-N1-(5'-phosphoribosyl)acetamidine. ATP + 5'-Phosphoribosyl-N-formylglycinamide + L-Glutamine + H2O <=> ADP + Orthophosphate + 2-(Formamido)-N1-(5'-phosphoribosyl)acetamidine + L-Glutamate (R04463, EC 6.3.5.3). Catalysed by phosphoribosylformylglycinamidine synthase: purL (KUA50_009845).
5-Carboxyamino-1-(5-phospho-D-ribosyl)imidazole <=> 1-(5-Phospho-D-ribosyl)-5-amino-4-imidazolecarboxylate (R07405, EC 5.4.99.18). Catalysed by 5-(carboxyamino)imidazole ribonucleotide mutase: purE (KUA50_012030).
1-(5'-Phosphoribosyl)-5-amino-4-(N-succinocarboxamide)-imidazole <=> 1-(5'-Phosphoribosyl)-5-amino-4-imidazolecarboxamide. 1-(5'-Phosphoribosyl)-5-amino-4-(N-succinocarboxamide)-imidazole <=> Fumarate + 1-(5'-Phosphoribosyl)-5-amino-4-imidazolecarboxamide (R04559, EC 4.3.2.2). Catalysed by adenylosuccinate lyase: purB (KUA50_008480).
N6-(1,2-Dicarboxyethyl)-AMP => AMP. N6-(1,2-Dicarboxyethyl)-AMP <=> Fumarate + AMP (R01083, EC 4.3.2.2). Catalysed by adenylosuccinate lyase: purB.
1-(5'-Phosphoribosyl)-5-amino-4-imidazolecarboxamide <=> 5-Amino-4-imidazolecarboxyamide. 1-(5'-Phosphoribosyl)-5-amino-4-imidazolecarboxamide + Diphosphate <=> 5-Amino-4-imidazolecarboxyamide + 5-Phospho-alpha-D-ribose 1-diphosphate (R04378, EC 2.4.2.7). Catalysed by adenine phosphoribosyltransferase: KUA50_012215.
Hypoxanthine => IMP. IMP + Diphosphate <=> Hypoxanthine + 5-Phospho-alpha-D-ribose 1-diphosphate (R01132, EC 2.4.2.8). Catalysed by hypoxanthine phosphoribosyltransferase: hpt (KUA50_014620).
Deoxyadenosine => dAMP. ATP + Deoxyadenosine <=> ADP + dAMP (R02089, EC 2.7.1.76). Catalysed by deoxyadenosine/deoxycytidine kinase: KUA50_004560.
dAMP <=> Deoxyadenosine. dAMP + H2O <=> Deoxyadenosine + Orthophosphate (R02088, EC 3.1.3.5). Catalysed by 5'/3'-nucleotidase: surE.
AMP <=> Adenine. AMP + Diphosphate <=> Adenine + 5-Phospho-alpha-D-ribose 1-diphosphate (R00190, EC 2.4.2.7). Catalysed by adenine phosphoribosyltransferase: KUA50_012215.
Adenosine <=> Adenine. Adenosine + Orthophosphate <=> Adenine + alpha-D-Ribose 1-phosphate (R01561, EC 2.4.2.1). Catalysed by purine-nucleoside/S-methyl-5'-thioadenosine phosphorylase / adenosine deaminase: pgeF.
Xanthine => Xanthosine 5'-phosphate. Xanthosine 5'-phosphate + Diphosphate <=> Xanthine + 5-Phospho-alpha-D-ribose 1-diphosphate (R02142, EC 2.4.2.22, 2.4.2.8). Catalysed by hypoxanthine phosphoribosyltransferase: hpt; xanthine phosphoribosyltransferase: xpt (KUA50_013175).
Xanthosine 5'-phosphate => Xanthosine. Xanthosine 5'-phosphate + H2O <=> Xanthosine + Orthophosphate (R02719, EC 3.1.3.5). Catalysed by 5'/3'-nucleotidase: surE.
Guanine => GMP. GMP + Diphosphate <=> Guanine + 5-Phospho-alpha-D-ribose 1-diphosphate (R01229, EC 2.4.2.22, 2.4.2.8). Catalysed by hypoxanthine phosphoribosyltransferase: hpt; xanthine phosphoribosyltransferase: xpt.
dGMP <=> Deoxyguanosine. dGMP + H2O <=> Deoxyguanosine + Orthophosphate (R01968, EC 3.1.3.5). Catalysed by 5'/3'-nucleotidase: surE.
dGMP <=> dGDP. ATP + dGMP <=> ADP + dGDP (R02090, EC 2.7.4.8). Catalysed by guanylate kinase: gmk.
N6-Succino-2-amino-2'-deoxyadenylate => dZMP. N6-Succino-2-amino-2'-deoxyadenylate <=> dZMP + Fumarate (R12851, EC 4.3.2.2). Catalysed by adenylosuccinate lyase: purB.
dZMP => dZDP. dZMP + ATP <=> dZDP + ADP (R12852, EC 2.7.4.8). Catalysed by guanylate kinase: gmk.
dGTP => Deoxyguanosine. dGTP + H2O <=> Deoxyguanosine + Triphosphate (R01856, EC 3.1.5.1). Catalysed by dGTPase: KUA50_013605.
GTP => Guanosine 3'-diphosphate 5'-triphosphate. ATP + GTP <=> AMP + Guanosine 3'-diphosphate 5'-triphosphate (R00429, EC 2.7.6.5). Catalysed by GTP diphosphokinase / guanosine-3',5'-bis(diphosphate) 3'-diphosphatase: KUA50_004995.
Guanosine 3',5'-bis(diphosphate) <=> GDP. Guanosine 3',5'-bis(diphosphate) + H2O <=> GDP + Diphosphate (R00336, EC 3.1.7.2). Catalysed by GTP diphosphokinase / guanosine-3',5'-bis(diphosphate) 3'-diphosphatase: KUA50_004995.
alpha-D-Ribose 1-phosphate <=> D-Ribose 5-phosphate (R01057, EC 5.4.2.2). Catalysed by phosphoglucomutase: KUA50_006480.
3'-AMP => Adenosine. 3'-AMP + H2O <=> Adenosine + Orthophosphate (R01562, EC 3.1.3.6). Catalysed by 5'/3'-nucleotidase: surE.
Guanosine 3'-phosphate => Guanosine. Guanosine 3'-phosphate + H2O <=> Guanosine + Orthophosphate (R02148, EC 3.1.3.6). Catalysed by 5'/3'-nucleotidase: surE.
Sulfate => Adenylyl sulfate. ATP + Sulfate <=> Diphosphate + Adenylyl sulfate (R00529, EC 2.7.7.4). Catalysed by sulfate adenylyltransferase subunit 2: cysD (KUA50_003620).
